One subsystem of EMBL GEMs Idiomarina planktonica CGMCC 1 12458, a genome-scale metabolic model of Idiomarina planktonica CGMCC 1 12458: 6 reactions and 8 genes.
The model file names no subsystems; reactions are grouped by the subsystem or pathway that their identifiers have in BiGG, VMH, KEGG or MetaCyc, so a group may be only a fragment of its pathway.

1. Isocitrate lyase, EC 4.1.3.1
   Isocitrate => Glyoxylate + Succinate  (cytosol)
   Genes: WP_086435401.1

2. Malate synthase, EC 2.3.3.9
   Acetyl-CoA + Glyoxylate + H2O => CoA + H+ + L-Malate  (cytosol)
   Genes: WP_086435402.1

3. Malic enzyme (NAD), EC 1.1.1.39
   L-Malate + NAD+ => CO2 + NADH + Pyruvate  (cytosol)
   Genes: WP_086434971.1 or WP_086435115.1

4. Inorganic diphosphatase, EC 3.6.1.1
   H2O + Diphosphate => H+ + 2 Phosphate  (cytosol)
   Genes: WP_086433383.1 or WP_086434193.1 or WP_086435206.1

5. Inorganic triphosphatase, EC 3.6.1.25
   H2O + Inorganic triphosphate => H+ + Phosphate + Diphosphate  (cytosol)
   Genes: WP_086433383.1 or WP_086434193.1

6. Phosphoenolpyruvate carboxykinase, EC 4.1.1.49
   ATP + Oxaloacetate => ADP + CO2 + Phosphoenolpyruvate  (cytosol)
   Genes: WP_086433514.1

Subsystem: Anaplerotic Reactions